Chemical carcinogenesis - reactive oxygen species - Sorex fumeus (smoky shrew)
KEGG pathway sfum05208
Organism: Sorex fumeus (smoky shrew) (Eukaryotes > Animals > Mammals > Eulipotyphla)
Projected from a reference pathway through KEGG orthologs, so not all of it need apply to this organism.
Class: Human Diseases > Cancer: overview

Interactions and regulation (reference wiring, genes placed by orthology)
- Key: -> activation, -| inhibition, => induced expression, =| repressed expression, --- binding, -+- dissociation, ..> indirect effect, -/- lost interaction, ... state change.
- Methanearsonous acid -| SDHA group (SDHA, SDHB, SDHC, SDHD); 130036888 [COX5A] group (130036888 [COX5A], 130034258 [COX5B], 130044007 [COX6B], 130033309 [COX6C], 130032641 [COX7B], 130039818 [COX8])
- Dimethylarsinous acid -| SDHA group
- Cadmium -| 130043765 [UQCRFS1] group (130043765 [UQCRFS1], 130037392 [QCR1], 130045958 [QCR2], 130039380 [QCR6], 130046004 [QCR6], 130032734 [QCR8], 130025750 [QCR9], 130022085 [QCR10])
- Cadmium =| SOD1 (indirect effect)
- DDT -| SOD1 (indirect effect)
- Lead -| SOD1; CAT
- Benzo[a]pyrene -> AHR
- AHR => 130036867 [CYP1A1]; 130020117 [CYP1B1]
- 2,3,7,8-Tetrachlorodibenzodioxin -> AHR
- 2,2',4,4'-Tetrabromodiphenyl ether => the complex of NOX4 + 130044186 [CYBA] (indirect effect)
- the complex of NOX4 + 130044186 [CYBA] -> Superoxide
- 4-(N-Nitrosomethylamino)-1-(3-pyridyl)-1-butanone => the complex of 130044186 [CYBA] + NCF1 + NCF2 + NOX1 (indirect effect)
- the complex of 130044186 [CYBA] + NCF1 + NCF2 + NOX1 -> Superoxide
- EGF -> EGFR
- EGFR -> GRB2; PIK3R1 group (PIK3R1, PIK3R2, PIK3R3, PIK3CA, PIK3CD, PIK3CB)
- GRB2 -> SOS1/SOS2
- SOS1/SOS2 -> HRAS/KRAS/NRAS
- HRAS/KRAS/NRAS -> BRAF/RAF1/ARAF; MAPK12 group (MAPK12, MAPK11, MAPK14, MAPK13)
- BRAF/RAF1/ARAF -> MAP2K1/MAP2K2 (phosphorylation)
- MAP2K1/MAP2K2 -> MAPK1/MAPK3 (phosphorylation)
- MAPK1/MAPK3 -> JUN/FOS
- MAPK12 group -> JUN/FOS
- PIK3R1 group -> RAC1/130029695 [RAC1]
- PIK3R1 group -> Phosphatidylinositol-3,4,5-trisphosphate
- RAC1/130029695 [RAC1] -> the complex of 130044186 [CYBA] + NCF1 + NCF2 + NOX1
- Phosphatidylinositol-3,4,5-trisphosphate -| PTEN (dephosphorylation)
- Phosphatidylinositol-3,4,5-trisphosphate -> AKT3/AKT1/AKT2; PDPK1
- AKT3/AKT1/AKT2 -| FOXO3; BAD (phosphorylation)
- PDPK1 -> AKT3/AKT1/AKT2 (phosphorylation)
- HGF -> MET
- MET -> PIK3R1 group; GRB2
- Benzo[a]pyrene => the complex of 130044186 [CYBA] + NCF1 + NCF2 + NOX1 (indirect effect)
- Reactive oxygen species -| PTEN; PTPN1; PTPRJ group (PTPRJ, ACP1, PTPN11, 130045939 [ACP1]); KEAP1
- Reactive oxygen species -> MAP3K5; CHUK/IKBKB/IKBKG; PLD1/PLD2; MAP3K14; HIF1A
- MAP3K5 -> MAP2K4/MAP2K7; MAPK12 group
- MAP2K4/MAP2K7 -> MAPK10 group (MAPK10, MAPK9, TMPRSS12, MAPK8) (phosphorylation)
- MAPK10 group -> JUN/FOS
- PTPN1 -| MET (dephosphorylation)
- PTPRJ group -| SRC; PTK2
- SRC -> ABL1/ABL2
- SRC -> PRKCD (phosphorylation)
- PRKCD -> PRKD3/PRKD1/PRKD2 (phosphorylation)
- PRKD3/PRKD1/PRKD2 -> CHUK/IKBKB/IKBKG
- CHUK/IKBKB/IKBKG phosphorylates NFKBIA
- ABL1/ABL2 -> PRKD3/PRKD1/PRKD2 (phosphorylation)
- MAP3K14 -> RELA/NFKB1
- PLD1/PLD2 -> PRKD3/PRKD1/PRKD2
- KEAP1 -| NFE2L2
- NFE2L2 => NQO1; HMOX1; AKR1A1 group (AKR1A1, 130024001 [AKR1C3], 130024071 [AKR1C3], 130024072 [AKR1C3], 130024073 [AKR1C3], 130024074 [AKR1C3])
- the complex of HIF1A + ARNT => VEGFA

Genes
- AKR1A1 (130039079): (RefSeq) aldo-keto reductase family 1 member A1 [K00002; EC 1.1.1.2]
- 130028699: carbonyl reductase [NADPH] 1 isoform X1 [K00079; EC 1.1.1.184, 1.1.1.189, 1.1.1.197]
- 130028786: carbonyl reductase [NADPH] 1-like [K00079; EC 1.1.1.184, 1.1.1.189, 1.1.1.197]
- SDHA (130042933): (RefSeq) succinate dehydrogenase [ubiquinone] flavoprotein subunit, mitochondrial isoform X1 [K00234; EC 1.3.5.1]
- SDHB (130031713): (RefSeq) succinate dehydrogenase [ubiquinone] iron-sulfur subunit, mitochondrial [K00235; EC 1.3.5.1]
- SDHC (130045079): succinate dehydrogenase (ubiquinone) cytochrome b560 subunit [K00236]
- SDHD (130016808): succinate dehydrogenase (ubiquinone) membrane anchor subunit [K00237]
- NQO1 (130044520): (RefSeq) NAD(P)H dehydrogenase [quinone] 1 [K00355; EC 1.6.5.2]
- 130043765: cytochrome b-c1 complex subunit Rieske, mitochondrial [K00411; EC 7.1.1.8]
- 130037392: ubiquinol-cytochrome c reductase core subunit 1 [K00414]
- 130045958: ubiquinol-cytochrome c reductase core subunit 2 [K00415]
- 130039380: cytochrome b-c1 complex subunit 6, mitochondrial-like [K00416]
- 130046004: cytochrome b-c1 complex subunit 6, mitochondrial-like [K00416]
- 130032734: ubiquinol-cytochrome c reductase subunit 8 [K00418]
- 130025750: ubiquinol-cytochrome c reductase subunit 9 [K00419]
- 130022085: ubiquinol-cytochrome c reductase subunit 10 [K00420]
- HMOX1 (130044871): (RefSeq) heme oxygenase 1 [K00510; EC 1.14.14.18]
- 130015786: glutathione S-transferase Mu 2-like [K00799; EC 2.5.1.18]
- GSTM4 (130015787): (RefSeq) glutathione S-transferase Mu 4 isoform X1 [K00799; EC 2.5.1.18]
- 130015789: glutathione S-transferase Mu 1-like [K00799; EC 2.5.1.18]
- 130015790: glutathione S-transferase Mu 1-like [K00799; EC 2.5.1.18]
- 130018211: glutathione S-transferase A4 [K00799; EC 2.5.1.18]
- 130018217: glutathione S-transferase A2-like [K00799; EC 2.5.1.18]
- 130018223: glutathione S-transferase-like [K00799; EC 2.5.1.18]
- 130018225: glutathione S-transferase A4-like isoform X1 [K00799; EC 2.5.1.18]
- MGST3 (130018809): (RefSeq) glutathione S-transferase 3, mitochondrial [K00799; EC 2.5.1.18]
- 130029606: glutathione S-transferase theta-3-like [K00799; EC 2.5.1.18]
- 130029607: glutathione S-transferase theta-1-like [K00799; EC 2.5.1.18]
- GSTO1 (130029635): (RefSeq) glutathione S-transferase omega-1 [K00799; EC 2.5.1.18]
- 130029764: glutathione S-transferase theta-2B-like [K00799; EC 2.5.1.18]
- 130029849: glutathione S-transferase omega-2-like isoform X1 [K00799; EC 2.5.1.18]
- 130029876: glutathione S-transferase theta-2B-like [K00799; EC 2.5.1.18]
- 130029877: glutathione S-transferase theta-1-like [K00799; EC 2.5.1.18]
- 130029889: glutathione S-transferase theta-4-like [K00799; EC 2.5.1.18]
- MGST2 (130042353): (RefSeq) microsomal glutathione S-transferase 2 [K00799; EC 2.5.1.18]
- MGST1 (130042417): (RefSeq) microsomal glutathione S-transferase 1 [K00799; EC 2.5.1.18]
- 130046162: glutathione S-transferase Mu 5 [K00799; EC 2.5.1.18]
- PIK3CA (130020125): (RefSeq) phosphatidylinositol 4,5-bisphosphate 3-kinase catalytic subunit alpha isoform [K00922; EC 2.7.1.153]
- PIK3CD (130020360): (RefSeq) phosphatidylinositol 4,5-bisphosphate 3-kinase catalytic subunit delta isoform isoform X1 [K00922; EC 2.7.1.153]
- PIK3CB (130030750): (RefSeq) phosphatidylinositol 4,5-bisphosphate 3-kinase catalytic subunit beta isoform [K00922; EC 2.7.1.153]
- PTEN (130029799): (RefSeq) phosphatidylinositol 3,4,5-trisphosphate 3-phosphatase and dual-specificity protein phosphatase PTEN [K01110; EC 3.1.3.16, 3.1.3.48, 3.1.3.67]
- PLD1 (130020064): (RefSeq) phospholipase D1 isoform X1 [K01115; EC 3.1.4.4]
- PLD2 (130024264): (RefSeq) phospholipase D2 [K01115; EC 3.1.4.4]
- EPHX1 (130045366): (RefSeq) epoxide hydrolase 1 [K01253; EC 3.3.2.9]
- ATP5PB (130031813): F-type H+-transporting ATPase subunit b [K02127]
- 130017000: F-type H+-transporting ATPase subunit c [K02128]
- ATP5MC3 (130019731): F-type H+-transporting ATPase subunit c [K02128]
- 130021147: F-type H+-transporting ATPase subunit c [K02128]
- ATP5MC2 (130029254): F-type H+-transporting ATPase subunit c [K02128]
- ATP5MC1 (130035510): F-type H+-transporting ATPase subunit c [K02128]
- ATP5PF (130018599): F-type H+-transporting ATPase subunit 6 [K02131]
- 130038954: F-type H+-transporting ATPase subunit 6 [K02131]
- ATP5F1A (130045219): F-type H+-transporting ATPase subunit alpha [K02132]
- ATP5F1B (130029327): (RefSeq) ATP synthase subunit beta, mitochondrial [K02133; EC 7.1.2.2]
- 130045207: ATP synthase subunit beta, mitochondrial-like [K02133; EC 7.1.2.2]
- ATP5F1D (130022079): F-type H+-transporting ATPase subunit delta [K02134]
- ATP5F1C (130024006): F-type H+-transporting ATPase subunit gamma [K02136]
- 130042344: F-type H+-transporting ATPase subunit gamma [K02136]
- ATP5PO (130018606): F-type H+-transporting ATPase subunit O [K02137]
- ATP5PD (130045182): F-type H+-transporting ATPase subunit d [K02138]
- BAD (130039811): Bcl-2-antagonist of cell death [K02158]
- 130036888: cytochrome c oxidase subunit 5a [K02264]
- 130034258: cytochrome c oxidase subunit 5b [K02265]
- 130044007: cytochrome c oxidase subunit 6B1 [K02267]
- 130033309: cytochrome c oxidase subunit 6c [K02268]
- 130032641: cytochrome c oxidase subunit 7b [K02271]
- 130039818: cytochrome c oxidase subunit 8A, mitochondrial [K02273]
- NFKB1 (130023569): nuclear factor NF-kappa-B p105 subunit [K02580]
- PIK3R1 (130021713): (RefSeq) phosphatidylinositol 3-kinase regulatory subunit alpha isoform X1 [K02649]
- PIK3R2 (130028969): (RefSeq) phosphatidylinositol 3-kinase regulatory subunit beta [K02649]
- PIK3R3 (130039072): (RefSeq) phosphatidylinositol 3-kinase regulatory subunit gamma [K02649]
- HRAS (130039909): GTPase HRas isoform X1 [K02833]
- SOS1 (130038759): son of sevenless homolog 1 isoform X1 [K03099]
- SOS2 (130041980): son of sevenless homolog 2 isoform X1 [K03099]
- CAT (130043619): (RefSeq) catalase [K03781; EC 1.11.1.6]
- NDUFS1 (130020926): (RefSeq) NADH-ubiquinone oxidoreductase 75 kDa subunit, mitochondrial [K03934; EC 7.1.1.2]
- NDUFS2 (130045071): (RefSeq) NADH dehydrogenase [ubiquinone] iron-sulfur protein 2, mitochondrial [K03935; EC 7.1.1.2]
- NDUFS3 (130039563): (RefSeq) NADH dehydrogenase [ubiquinone] iron-sulfur protein 3, mitochondrial [K03936; EC 7.1.1.2]
- NDUFS4 (130021350): NADH dehydrogenase (ubiquinone) Fe-S protein 4 [K03937]
- NDUFS5 (130031871): NADH dehydrogenase (ubiquinone) Fe-S protein 5 [K03938]
- NDUFS6 (130043017): NADH dehydrogenase (ubiquinone) Fe-S protein 6 [K03939]
- NDUFS7 (130022074): (RefSeq) NADH dehydrogenase [ubiquinone] iron-sulfur protein 7, mitochondrial [K03940; EC 7.1.1.2]
- NDUFS8 (130039835): (RefSeq) NADH dehydrogenase [ubiquinone] iron-sulfur protein 8, mitochondrial isoform X1 [K03941; EC 7.1.1.2]
- NDUFV1 (130039831): (RefSeq) NADH dehydrogenase [ubiquinone] flavoprotein 1, mitochondrial [K03942; EC 7.1.1.2]
- NDUFV2 (130045436): (RefSeq) NADH dehydrogenase [ubiquinone] flavoprotein 2, mitochondrial [K03943; EC 7.1.1.2]
- NDUFV3 (130028732): NADH dehydrogenase (ubiquinone) flavoprotein 3 [K03944]
- NDUFA2 (130032980): NADH dehydrogenase (ubiquinone) 1 alpha subcomplex subunit 2 [K03946]
- 130043138: cytochrome c oxidase subunit NDUFA4 [K03948]
- 130016233: NADH dehydrogenase (ubiquinone) 1 alpha subcomplex subunit 5 [K03949]
- NDUFA5 (130027416): NADH dehydrogenase (ubiquinone) 1 alpha subcomplex subunit 5 [K03949]
- NDUFA6 (130044874): NADH dehydrogenase (ubiquinone) 1 alpha subcomplex subunit 6 [K03950]
- 130022027: NADH dehydrogenase (ubiquinone) 1 alpha subcomplex subunit 7 [K03951]
- NDUFA7 (130022435): NADH dehydrogenase (ubiquinone) 1 alpha subcomplex subunit 7 [K03951]
- NDUFA8 (130045801): NADH dehydrogenase (ubiquinone) 1 alpha subcomplex subunit 8 [K03952]
- NDUFA9 (130017888): NADH dehydrogenase (ubiquinone) 1 alpha subcomplex subunit 9 [K03953]
- NDUFA10 (130017608): NADH dehydrogenase (ubiquinone) 1 alpha subcomplex subunit 10 [K03954]
- NDUFAB1 (130045989): NADH dehydrogenase (ubiquinone) 1 alpha/beta subcomplex 1, acyl-carrier protein [K03955]
- NDUFA11 (130016556): NADH dehydrogenase (ubiquinone) 1 alpha subcomplex subunit 11 [K03956]
- NDUFB2 (130032489): NADH dehydrogenase (ubiquinone) 1 beta subcomplex subunit 2 [K03958]
- NDUFB3 (130021086): NADH dehydrogenase (ubiquinone) 1 beta subcomplex subunit 3 [K03959]
- NDUFB4 (130018605): NADH dehydrogenase (ubiquinone) 1 beta subcomplex subunit 4 [K03960]
- NDUFB5 (130030504): NADH dehydrogenase (ubiquinone) 1 beta subcomplex subunit 5 [K03961]
- 130044813: NADH dehydrogenase (ubiquinone) 1 beta subcomplex subunit 5 [K03961]
- NDUFB6 (130026411): NADH dehydrogenase (ubiquinone) 1 beta subcomplex subunit 6 [K03962]
- NDUFB7 (130028653): NADH dehydrogenase (ubiquinone) 1 beta subcomplex subunit 7 [K03963]
- NDUFB8 (130029657): NADH dehydrogenase (ubiquinone) 1 beta subcomplex subunit 8 [K03964]
- NDUFB9 (130021626): NADH dehydrogenase (ubiquinone) 1 beta subcomplex subunit 9 [K03965]
- NDUFB10 (130042984): NADH dehydrogenase (ubiquinone) 1 beta subcomplex subunit 10 [K03966]
- 130021282: NADH dehydrogenase (ubiquinone) 1 subunit C1 [K03967]
- NDUFC1 (130042371): NADH dehydrogenase (ubiquinone) 1 subunit C1 [K03967]
- NDUFC2 (130024046): NADH dehydrogenase (ubiquinone) 1 subunit C2 [K03968]
- 130024001: aldo-keto reductase family 1 member C1-like isoform X1 [K04119; EC 1.1.1.51, 1.1.1.188, 1.1.1.213, 1.1.1.357]
- 130024071: aldo-keto reductase family 1 member C15-like isoform X1 [K04119; EC 1.1.1.51, 1.1.1.188, 1.1.1.213, 1.1.1.357]
- 130024072: aldo-keto reductase family 1 member C15-like [K04119; EC 1.1.1.51, 1.1.1.188, 1.1.1.213, 1.1.1.357]
- 130024073: aldo-keto reductase family 1 member C15-like isoform X1 [K04119; EC 1.1.1.51, 1.1.1.188, 1.1.1.213, 1.1.1.357]
- 130024074: aldo-keto reductase family 1 member C15-like isoform X1 [K04119; EC 1.1.1.51, 1.1.1.188, 1.1.1.213, 1.1.1.357]
- EGF (130025976): epidermal growth factor [K04357]
- EGFR (130045209): (RefSeq) epidermal growth factor receptor isoform X1 [K04361; EC 2.7.10.1]
- GRB2 (130045178): growth factor receptor-bound protein 2 [K04364]
- BRAF (130032457): serine/threonine-protein kinase B-raf isoform X1 [K04365; EC 2.7.11.1]
- RAF1 (130037521): RAF proto-oncogene serine/threonine-protein kinase isoform X1 [K04366; EC 2.7.11.1]
- MAP2K1 (130035238): dual specificity mitogen-activated protein kinase kinase 1 isoform X1 [K04368; EC 2.7.12.2]
- MAP2K2 (130028914): (RefSeq) dual specificity mitogen-activated protein kinase kinase 2 [K04369; EC 2.7.12.2]
- MAPK1 (130029757): mitogen-activated protein kinase 1 [K04371; EC 2.7.11.24]
- MAPK3 (130045948): mitogen-activated protein kinase 3 isoform X1 [K04371; EC 2.7.11.24]
- FOS (130041287): (RefSeq) protein c-Fos [K04379]
- 130029695: ras-related C3 botulinum toxin substrate 1-like [K04392]
- RAC1 (130036647): (RefSeq) ras-related C3 botulinum toxin substrate 1 [K04392]
- MAP3K5 (130034511): (RefSeq) mitogen-activated protein kinase kinase kinase 5 isoform X1 [K04426; EC 2.7.11.25]
- MAP2K4 (130027171): (RefSeq) dual specificity mitogen-activated protein kinase kinase 4 isoform X1 [K04430; EC 2.7.12.2]
- MAP2K7 (130022419): (RefSeq) dual specificity mitogen-activated protein kinase kinase 7 isoform X1 [K04431; EC 2.7.12.2]
- MAPK10 (130020584): (RefSeq) mitogen-activated protein kinase 10 isoform X1 [K04440; EC 2.7.11.24]
- MAPK9 (130024883): (RefSeq) mitogen-activated protein kinase 9 isoform X1 [K04440; EC 2.7.11.24]
- TMPRSS12 (130029124): (RefSeq) LOW QUALITY PROTEIN: transmembrane protease serine 12 [K04440; EC 2.7.11.24]
- MAPK8 (130038554): (RefSeq) mitogen-activated protein kinase 8 isoform X1 [K04440; EC 2.7.11.24]
- MAPK12 (130016368): (RefSeq) mitogen-activated protein kinase 12 [K04441; EC 2.7.11.24]
- MAPK11 (130016369): (RefSeq) mitogen-activated protein kinase 11 isoform X1 [K04441; EC 2.7.11.24]
- MAPK14 (130040333): (RefSeq) mitogen-activated protein kinase 14 isoform X1 [K04441; EC 2.7.11.24]
- MAPK13 (130040334): (RefSeq) mitogen-activated protein kinase 13 isoform X1 [K04441; EC 2.7.11.24]
- JUN (130031088): transcription factor AP-1 [K04448]
- AKT3 (130016552): (RefSeq) RAC-gamma serine\/threonine-protein kinase isoform X1 [K04456; EC 2.7.11.1]
- AKT1 (130023234): (RefSeq) RAC-alpha serine\/threonine-protein kinase [K04456; EC 2.7.11.1]
- AKT2 (130043398): (RefSeq) RAC-beta serine\/threonine-protein kinase [K04456; EC 2.7.11.1]
- MAP3K14 (130035175): (RefSeq) mitogen-activated protein kinase kinase kinase 14 [K04466; EC 2.7.11.25]
- CHUK (130029727): (RefSeq) inhibitor of nuclear factor kappa-B kinase subunit alpha [K04467; EC 2.7.11.10]
- SOD2 (130034491): (RefSeq) LOW QUALITY PROTEIN: superoxide dismutase [Mn], mitochondrial [K04564; EC 1.15.1.1]
- SOD1 (130018531): (RefSeq) superoxide dismutase [Cu-Zn] [K04565; EC 1.15.1.1]
- NFKBIA (130041473): (RefSeq) NF-kappa-B inhibitor alpha [K04734]
- RELA (130040016): transcription factor p65 [K04735]
- MET (130027492): (RefSeq) hepatocyte growth factor receptor [K05099; EC 2.7.10.1]
- VEGFA (130034401): vascular endothelial growth factor A [K05448]
- HGF (130027741): hepatocyte growth factor [K05460]
- NFE2L2 (130019727): nuclear factor erythroid 2-related factor 2 [K05638]
- PTPN1 (130016275): (RefSeq) tyrosine-protein phosphatase non-receptor type 1 isoform X1 [K05696; EC 3.1.3.48]
- PTPRJ (130041091): (RefSeq) receptor-type tyrosine-protein phosphatase eta [K05698; EC 3.1.3.48]
- SRC (130030056): (RefSeq) proto-oncogene tyrosine-protein kinase Src isoform X1 [K05704; EC 2.7.10.2]
- PTK2 (130020311): (RefSeq) focal adhesion kinase 1 isoform X1 [K05725; EC 2.7.10.2]
- VDAC1 (130032919): voltage-dependent anion channel protein 1 [K05862]
- SLC25A6 (130019008): solute carrier family 25 (mitochondrial adenine nucleotide translocator), member 4/5/6/31 [K05863]
- SLC25A4 (130023516): solute carrier family 25 (mitochondrial adenine nucleotide translocator), member 4/5/6/31 [K05863]
- SLC25A5 (130034182): solute carrier family 25 (mitochondrial adenine nucleotide translocator), member 4/5/6/31 [K05863]
- SLC25A31 (130042374): solute carrier family 25 (mitochondrial adenine nucleotide translocator), member 4/5/6/31 [K05863]
- PRKCD (130037423): (RefSeq) protein kinase C delta type [K06068; EC 2.7.11.13]
- PRKD3 (130031468): (RefSeq) serine\/threonine-protein kinase D3 [K06070; EC 2.7.11.13]
- PRKD1 (130041856): (RefSeq) serine\/threonine-protein kinase D1 isoform X1 [K06070; EC 2.7.11.13]
- PRKD2 (130044357): (RefSeq) serine\/threonine-protein kinase D2 [K06070; EC 2.7.11.13]
- PDPK1 (130042951): (RefSeq) 3-phosphoinositide-dependent protein kinase 1 [K06276; EC 2.7.11.1]
- ABL1 (130018061): (RefSeq) tyrosine-protein kinase ABL1 isoform X1 [K06619; EC 2.7.10.2]
- IKBKB (130026074): (RefSeq) inhibitor of nuclear factor kappa-B kinase subunit beta [K07209; EC 2.7.11.10]
- IKBKG (130017945): inhibitor of nuclear factor kappa-B kinase subunit gamma [K07210]
- PTPN11 (130016416): (RefSeq) tyrosine-protein phosphatase non-receptor type 11 isoform X1 [K07293; EC 3.1.3.48]
- 130036867: cytochrome P450 1A1 [K07408; EC 1.14.14.1]
- 130036863: cytochrome P450 1A2 [K07409; EC 1.14.14.1]
- 130020117: cytochrome P450 1B1 [K07410; EC 1.14.14.1]
- 130015976: cytochrome P450 family 2 subfamily E1 [K07415; EC 1.14.14.-]
- 130044281: cytochrome P450 2F5 [K07416; EC 1.14.14.1]
- 130029830: LOW QUALITY PROTEIN: arsenite methyltransferase-like [K07755; EC 2.1.1.137]
- 130029870: arsenite methyltransferase-like [K07755; EC 2.1.1.137]
- KRAS (130042439): GTPase KRas isoform X1 [K07827]
- NRAS (130015763): GTPase NRas [K07828]
- NOX1 (130032584): (RefSeq) LOW QUALITY PROTEIN: NADPH oxidase 1 [K08008]
- 130044186: cytochrome b-245 light chain [K08009]
- NCF2 (130017302): (RefSeq) neutrophil cytosol factor 2 [K08010]
- NCF1 (130045009): (RefSeq) neutrophil cytosol factor 1 [K08011]
- HIF1A (130041149): hypoxia-inducible factor 1 alpha [K08268]
- EPHX2 (130023587): (RefSeq) bifunctional epoxide hydrolase 2 [K08726; EC 3.3.2.10, 3.1.3.76]
- ARAF (130036768): serine/threonine-protein kinase A-Raf [K08845; EC 2.7.11.1]
- ABL2 (130016618): (RefSeq) tyrosine-protein kinase ABL2 [K08887; EC 2.7.10.2]
- AHR (130027714): aryl hydrocarbon receptor [K09093]
- ARNT (130036792): aryl hydrocarbon receptor nuclear translocator [K09097]
- FOXO3 (130033373): forkhead box protein O3 [K09408]
- PPIF (130022678): (RefSeq) peptidyl-prolyl cis-trans isomerase F, mitochondrial [K09565; EC 5.2.1.8]
- KEAP1 (130028992): kelch-like protein 19 [K10456]
- NDUFB11 (130016624): NADH dehydrogenase (ubiquinone) 1 beta subcomplex subunit 11 [K11351]
- 130045450: NADH dehydrogenase (ubiquinone) 1 beta subcomplex subunit 11 [K11351]
- NDUFA12 (130026511): NADH dehydrogenase (ubiquinone) 1 alpha subcomplex subunit 12 [K11352]
- NDUFA13 (130028578): NADH dehydrogenase (ubiquinone) 1 alpha subcomplex subunit 13 [K11353]
- LPO (130035049): (RefSeq) lactoperoxidase [K12550; EC 1.11.1.7]
- ACP1 (130038768): (RefSeq) low molecular weight phosphotyrosine protein phosphatase isoform X1 [K14394; EC 3.1.3.2, 3.1.3.48]
- 130045939: low molecular weight phosphotyrosine protein phosphatase-like [K14394; EC 3.1.3.2, 3.1.3.48]
- SLC26A1 (130030237): solute carrier family 26 (sulfate anion transporter), member 1 [K14700]
- SLC26A2 (130033057): solute carrier family 26 (sulfate anion transporter), member 2 [K14701]
- SLC26A9 (130028383): solute carrier family 26 (sulfate anion transporter), member 9 [K14706]
- VDAC2 (130022568): voltage-dependent anion channel protein 2 [K15040]
- VDAC3 (130026200): voltage-dependent anion channel protein 3 [K15041]
- 130043510: voltage-dependent anion channel protein 3 [K15041]
- NOX4 (130023962): NADPH oxidase 4 [K21423; EC 1.6.3.-]
- EPHX3 (130028733): (RefSeq) epoxide hydrolase 3 isoform X1 [K22368; EC 3.3.2.10]
- EPHX4 (130031701): epoxide hydrolase 4 [K22369; EC 3.3.-.-]
